L-phenylalanine biosynthesis in Sphingobium lactosutens DS20

Class: Amino-acid biosynthesis. Proteins placed by automatic annotation (unreviewed entries).

Sub-pathway: phenylpyruvate from prephenate
Step 1 of 1: prephenate dehydratase (EC 4.2.1.51). Genes: RLDS_11200 (T0J0L0)
  prephenate + H(+) = 3-phenylpyruvate + CO2 + H2O [RHEA:21648]
